Organism: Moraxella caviae. Proteins placed by automatic annotation (unreviewed entries).

Member: cytochrome-c oxidase (EC 7.1.1.9). Genes: B0181_00025 (A0A1T0AEW0)
  4 Fe(II)-[cytochrome c] + O2 + 8 H(+)(in) = 4 Fe(III)-[cytochrome c] + 2 H2O + 4 H(+)(out) [RHEA:11436]
Other members. Genes: B0181_00040 (A0A1T0ADT9)

Pathway: oxidative phosphorylation (energy metabolism) in Moraxella caviae.
